Phytohormone action > signalling peptides > NCRP (non-cysteine-rich-peptide) category > PNP-peptide activity > PNP precursor polypeptide
Zoysia japonica ssp. nagirizaki, MapMan bin assignment (PLAZA 5.0)

Identifier: 11.10.1.12.1
Parent bin: Phytohormone action > signalling peptides > NCRP (non-cysteine-rich-peptide) category > PNP-peptide activity

Genes assigned to this bin (5):
- Zjn_sc00019.1.g01050.1.sm.mk
- Zjn_sc00106.1.g00500.1.am.mk
- Zjn_sc00068.1.g01660.1.sm.mk
- Zjn_sc00019.1.g01040.1.am.mk
- Zjn_sc00046.1.g00770.1.am.mk
